EMBL GEMs Mycoplasma yeatsii GM274B, a genome-scale metabolic model of Mycoplasma yeatsii GM274B: subsystems with one or two reactions
The model file names no subsystems; reactions are grouped by the subsystem or pathway that their identifiers have in BiGG, VMH, KEGG or MetaCyc, so a group may be only a fragment of its pathway.

Nucleotides
1. Adenylate kinase (d form) (ADKd)
   DAMP + DATP <=> 2 DADP  (cytosol)
   Genes: WP_042733523.1
2. Adenylate kinase (CPK1)
   CMP + CTP <=> 2 CDP  (cytosol)

Transport, Outer Membrane
1. Adenosine transport via diffusion (extracellular to periplasm) (ADNtex)
   Adenosine [extracellular space] <=> Adenosine [periplasm]

IMP Biosynthesis
1. Phosphoribosylaminoimidazole carboxylase (AIRCr), EC 4.1.1.21
   5-amino-1-(5-phospho-D-ribosyl)imidazole + CO2 <=> 5-amino-1-(5-phospho-D-ribosyl)imidazole-4-carboxylate + H+  (cytosol)

Cysteine Metabolism
1. Alanyl aminopeptidase (cys-gly) (AMPTASECG), EC 3.4.13.18
   Cys-Gly + H2O => L-Cysteine + Glycine  (cytosol)
   Genes: WP_042733105.1
2. Sulfate adenyltransferase (SADT2), EC 2.7.7.4
   ATP + GTP + H2O + Sulfate => Adenosine 5'-phosphosulfate + GDP + Phosphate + Diphosphate  (cytosol)
   Genes: WP_004428385.1

Sulfur metabolism
1. Adenosine 5'-phosphosulfate reductase; (APSR), EC 1.8.4.10
   Adenosine 5'-phosphosulfate + Reduced thioredoxin => AMP + 2 H+ + Sulfite + Oxidized thioredoxin  (cytosol)

ARG transport
1. Arginine/ornithine antiporter (ARGORNt7)
   Ornithine [cytosol] + L-Arginine [extracellular space] <=> L-Arginine [cytosol] + Ornithine [extracellular space]

Alanine and Aspartate Metabolism
1. Asparagine synthase (glutamine-hydrolysing) (ASNS1), EC 6.3.5.4
   L-Aspartate + ATP + L-Glutamine + H2O => AMP + L-Asparagine + L-Glutamate + H+ + Diphosphate  (cytosol)

Aromatic Compound degradation
1. Benzoate CoA ligase (BCOALIG), EC 6.2.1.25
   ATP + CoA + 4 H+ + Benzoate => AMP + Diphosphate + Benzoyl-CoA  (cytosol)
2. Benzoylsuccinyl-CoA thiolase (BSCT)
   CoA + 4 H+ + O-Succinylbenzoyl-CoA <=> Succinyl-CoA + Benzoyl-CoA  (cytosol)

Starch and sucrose metabolism
1. Beta-glucoside kinase (BGLK)
   ATP + H2O + Cellobiose => ADP + D-Glucose 6-phosphate + D-Glucose + H+  (cytosol)

Nitrogen metabolism
1. Carbamate kinase (CBMKr), EC 2.7.2.2
   ATP + CO2 + Ammonium <=> ADP + Carbamoyl phosphate + 2 H+  (cytosol)
   Genes: WP_042733452.1

Cellulose Metabolism
1. Cellobiose phosphorylase (CEPA), EC 2.4.1.20
   Phosphate + Cellobiose <=> D-Glucose 1-phosphate + D-Glucose  (cytosol)

Purine metabolism
1. Deoxyadenosine kinase (DADNK), EC 2.7.1.76
   ATP + Deoxyadenosine => ADP + DAMP + H+  (cytosol)
   Genes: WP_042733228.1
2. Gnnuc (GNNUC), EC 3.2.2.8
   Guanosine + H2O => Guanine + D-Ribose  (cytosol)

Fatty Acid Metabolism
1. Stearoyl CoA desaturase  n C180CoA   n C181CoA (DESAT18), EC 1.14.19.1
   H+ + NADPH + O2 + Stearoyl-CoA (n-C18:0CoA) => 2 H2O + NADP+ + Octadecenoyl-CoA (n-C18:1CoA)  (cytosol)
2. FAO10
   ATP + 9 CoA + 7 FAD + 8 H2O + 8 NAD+ + Octadecenoate (n-C18:1) => 9 Acetyl-CoA + AMP + 7 FADH2 + 8 H+ + 8 NADH + Diphosphate  (cytosol)

Energy Metabolism
1. Menaquinone:FAD oxidoreductase (FADMQOR)
   FADH2 + Menaquinone 8 => FAD + Menaquinol 8  (cytosol)
2. Flavodoxin : nadp reductase (FLNDPR2r)
   2 Flavodoxin reduced + H+ + NADH + 2 NADP+ <=> 2 Flavodoxin semi oxidized + NAD+ + 2 NADPH  (cytosol)

Fructose and mannose metabolism
1. D Fructose 1 phosphate D glyceraldehyde 3 phosphate lyase (FBA2), EC 4.1.2.13
   D-Fructose 1-phosphate <=> Dihydroxyacetone phosphate + D-Glyceraldehyde  (cytosol)
   Genes: WP_042733562.1

Citric Acid Cycle
1. FRD, EC 1.3.5.1
   FADH2 + Fumarate => FAD + Succinate  (cytosol)

One carbon pool by folate
1. Glycine cleavage complex (GCCb), EC 2.1.2.10
   5,6,7,8-Tetrahydrofolate + S Aminomethyldihydrolipoylprotein => 5,10-Methylenetetrahydrofolate + Ammonium + Dihydrolipolprotein  (cytosol)

Glutamate metabolism
1. Glutamate dehydrogenase (NADP) (GLUDy), EC 1.4.1.4
   L-Glutamate + H2O + NADP+ <=> 2-Oxoglutarate + H+ + NADPH + Ammonium  (cytosol)

Central Metabolism
1. Isobutyryl-CoA mutase (IBTMr), EC 5.4.99.13
   Butanoyl-CoA <=> Isobutyryl-CoA  (cytosol)
2. Ribulose-bisphosphate carboxylase (RBPC), EC 4.1.1.39
   CO2 + H2O + D-Ribulose 1,5-bisphosphate => 2 3-Phospho-D-glycerate + 2 H+  (cytosol)

Redox Metabolism
1. MYCTR
   NADP+ + 2 Mycothiol (reduced) <=> H+ + NADPH + Mycothiol (oxidized - dimer)  (cytosol)
2. MYCTR2
   Oxidized glutathione + 2 Mycothiol (reduced) <=> 2 Reduced glutathione + Mycothiol (oxidized - dimer)  (cytosol)

Biomass and maintenance functions
1. Nucleoside-triphosphatase (ATP) (NTP1), EC 3.6.4.9
   ATP + H2O => ADP + H+ + Phosphate  (cytosol)
   Genes: WP_042733242.1 or WP_042733436.1 or WP_042733580.1
2. ATP maintenance requirement (ATPM), EC 3.6.1.15, 3.6.1.3, 3.6.1.5
   ATP + H2O => ADP + H+ + Phosphate  (cytosol)
   Genes: none (spontaneous)

Gluconeogenesis
1. Pyruvate dehydrogenase (lipoamide) (PDHa), EC 1.2.4.1
   H+ + Pyruvate + Lipoamide => CO2 + S-Acetyldihydrolipoamide  (cytosol)
2. Pyruvate dehydrogenase (dihydrolipoamide) reversible (PDHbr), EC 2.3.1.12
   CoA + S-Acetyldihydrolipoamide <=> Acetyl-CoA + Dihydrolipoamide  (cytosol)

TCA cycle
1. Pyruvate dehydrogenase (dihydrolipoamide dehydrogenase) reversible (PDHcr), EC 1.8.1.4
   NAD+ + Dihydrolipoamide => H+ + NADH + Lipoamide  (cytosol)
   Genes: WP_042733353.1

Anaplerotic Reactions
1. Inorganic diphosphatase (PPA), EC 3.6.1.1
   H2O + Diphosphate => H+ + 2 Phosphate  (cytosol)
   Genes: WP_004427103.1

Respiration
1. Polyphosphate kinase (PPK2r)
   ATP + Diphosphate => ADP + Inorganic triphosphate  (cytosol)

CoA Biosynthesis
1. 4'-Phosphopantothenate:L-cysteine ligase (PPNCL3), EC 6.3.2.5
   D-4'-Phosphopantothenate + ATP + L-Cysteine => N-((R)-4-Phosphopantothenoyl)-L-cysteine + AMP + H+ + Diphosphate  (cytosol)

Histidine metabolism
1. Phosphoribosylpyrophosphate synthetase (PRPPS), EC 2.7.6.1
   ATP + Alpha-D-Ribose 5-phosphate <=> AMP + H+ + 5-Phospho-alpha-D-ribose 1-diphosphate  (cytosol)
   Genes: WP_042733082.1

Calvin cycle/Pentose phosphate pathway
1. Phosphoribulokinase (PRUK), EC 2.7.1.19
   ATP + D-Ribulose 5-phosphate => ADP + H+ + D-Ribulose 1,5-bisphosphate  (cytosol)

Oxidoreduction of electron transfer metabolites
1. Succinyl-coA reductase (NADPH) (SSCOARy), EC 1.2.1.76
   H+ + NADPH + Succinyl-CoA <=> CoA + NADP+ + Succinic semialdehyde  (cytosol)
   Genes: WP_042733180.1

Valine, leucine, and isoleucine metabolism
1. Valine-pyruvate aminotransferase (VPAMTr), EC 2.6.1.66
   3-Methyl-2-oxobutanoate + L-Alanine => Pyruvate + L-Valine  (cytosol)